Thymidylate biosynthesis in Cohnella candidum 18JY8-7

Genome GCF_003713065.1 (Bacilli); 3 of 7 orthologous groups present.

- Dut, dUTP pyrophosphatase (dUTPase) (COG0756; EC 3.6.1.23): EAV92_RS05280 (WP_123043585.1, 147 aa)
  dUTP + H2O = dUMP + diphosphate + H(+)
- ThyA, Thymidylate synthase (COG0207; EC 2.1.1.45): EAV92_RS08295 (WP_123043633.1, 264 aa)
  dUMP + (6R)-5,10-methylene-5,6,7,8-tetrahydrofolate = 7,8-dihydrofolate + dTMP
- Tmk, Thymidylate kinase (COG0125; EC 2.7.4.9): EAV92_RS19645 (WP_123042667.1, 211 aa)
  dTMP + ATP = dTDP + ADP
Not found in this genome: NrdD (COG1328), Dcd (COG0717), Dut2 (COG4508), ThyX (COG1351)
